Organism: Photobacterium aquae. Proteins placed by automatic annotation (unreviewed entries).

Sub-pathway: D-ribose 5-phosphate from D-ribulose 5-phosphate (non-oxidative stage)
Step 1 of 1: ribose-5-phosphate isomerase (EC 5.3.1.6). Genes: rpiA (ABT56_07960, A0A0J1JWZ2)
  aldehydo-D-ribose 5-phosphate = D-ribulose 5-phosphate [RHEA:14657]

Sub-pathway: D-glyceraldehyde 3-phosphate and beta-D-fructose 6-phosphate from D-ribose 5-phosphate and D-xylulose 5-phosphate (non-oxidative stage)
Step 2 of 3: transaldolase (EC 2.2.1.2). Genes: tal (ABT56_17830, A0A0J1GVG8)
  D-sedoheptulose 7-phosphate + D-glyceraldehyde 3-phosphate = D-erythrose 4-phosphate + beta-D-fructose 6-phosphate [RHEA:17053]

Sub-pathway: D-ribulose 5-phosphate from D-glucose 6-phosphate (oxidative stage)
Step 1 of 3: glucose-6-phosphate dehydrogenase (NADP(+)) (EC 1.1.1.49); glucose-6-phosphate dehydrogenase [NAD(P)(+)] (EC 1.1.1.363). Genes: zwf (ABT56_00940, A0A0J1K4I6)
  D-glucose 6-phosphate + NADP(+) = 6-phospho-D-glucono-1,5-lactone + NADPH + H(+) [RHEA:15841]
Step 2 of 3: 6-phosphogluconolactonase (EC 3.1.1.31). Genes: pgl (ABT56_00935, A0A0J1HB14)
  6-phospho-D-glucono-1,5-lactone + H2O = 6-phospho-D-gluconate + H(+) [RHEA:12556]
Step 3 of 3: phosphogluconate dehydrogenase (NADP(+)-dependent, decarboxylating) (EC 1.1.1.44). Genes: ABT56_00930 (A0A0J1HAZ3)
  6-phospho-D-gluconate + NADP(+) = D-ribulose 5-phosphate + CO2 + NADPH [RHEA:10116]

Pathway: pentose phosphate pathway (carbohydrate degradation) in Photobacterium aquae.
